Organism: Sphingomonas jinjuensis. Proteins placed by automatic annotation (unreviewed entries).

Sub-pathway: isopentenyl diphosphate from 1-deoxy-D-xylulose 5-phosphate
Step 1 of 6: 1-deoxy-D-xylulose-5-phosphate reductoisomerase (EC 1.1.1.267). Genes: dxr (GGQ80_001941, A0A840FBH9)
  2-C-methyl-D-erythritol 4-phosphate + NADP(+) = 1-deoxy-D-xylulose 5-phosphate + NADPH + H(+) [RHEA:13717]
Step 3 of 6: 4-(cytidine 5'-diphospho)-2-C-methyl-D-erythritol kinase (EC 2.7.1.148). Genes: ispE (GGQ80_002168, A0A840FJX6)
  4-CDP-2-C-methyl-D-erythritol + ATP = 4-CDP-2-C-methyl-D-erythritol 2-phosphate + ADP + H(+) [RHEA:18437]
Step 4 of 6: 2-C-methyl-D-erythritol 2,4-cyclodiphosphate synthase (EC 4.6.1.12); 2-C-methyl-D-erythritol 4-phosphate cytidylyltransferase (EC 2.7.7.60). Genes: ispDF (GGQ80_001964, A0A840FE85)
  4-CDP-2-C-methyl-D-erythritol 2-phosphate = 2-C-methyl-D-erythritol 2,4-cyclic diphosphate + CMP [RHEA:23864]
  2-C-methyl-D-erythritol 4-phosphate + CTP + H(+) = 4-CDP-2-C-methyl-D-erythritol + diphosphate [RHEA:13429]
Step 5 of 6: (E)-4-hydroxy-3-methylbut-2-enyl-diphosphate synthase (flavodoxin) (EC 1.17.7.3). Genes: ispG (GGQ80_002847, A0A840FDQ6)
  (2E)-4-hydroxy-3-methylbut-2-enyl diphosphate + oxidized [flavodoxin] + H2O + 2 H(+) = 2-C-methyl-D-erythritol 2,4-cyclic diphosphate + reduced [flavodoxin] [RHEA:43604]
Step 6 of 6: 4-hydroxy-3-methylbut-2-enyl diphosphate reductase (EC 1.17.7.4). Genes: ispH (GGQ80_002936, A0A840FBJ2)
  dimethylallyl diphosphate + 2 oxidized [2Fe-2S]-[ferredoxin] + H2O = (2E)-4-hydroxy-3-methylbut-2-enyl diphosphate + 2 reduced [2Fe-2S]-[ferredoxin] + 2 H(+) [RHEA:24825]
  isopentenyl diphosphate + 2 oxidized [2Fe-2S]-[ferredoxin] + H2O = (2E)-4-hydroxy-3-methylbut-2-enyl diphosphate + 2 reduced [2Fe-2S]-[ferredoxin] + 2 H(+) [RHEA:24488]

Pathway: isopentenyl diphosphate biosynthesis via DXP pathway (isoprenoid biosynthesis) in Sphingomonas jinjuensis.
